Organism: Rattus norvegicus (translated from human by orthology)

Regulation collected from pathway and interaction resources:
1. E2f4 regulates transcription of [this gene product] [HTRIdb; PMID 17531812]

Target: Or10a5
Identifier: D4A9W9